Pathway: Cobalamin transport and metabolism - Heliorestis convoluta
KEGG pathway hcv04980
Organism: Heliorestis convoluta (Prokaryotes > Bacteria > Clostridia > Heliorestis)
Projected from a reference pathway through KEGG orthologs, so not all of it need apply to this organism.
Class: Organismal Systems > Digestive system

[Interactions and regulation (reference wiring, genes placed by orthology)]
Key: -> activation, -| inhibition, => induced expression, =| repressed expression, --- binding, -+- dissociation, ..> indirect effect, -/- lost interaction, ... state change.
Cobamide coenzyme --- FTV88_1130 [MMAA]

[Genes]
FTV88_1130: LAO/AO transport system ATPase [K07588; EC 3.6.5.-]
FTV88_2350: methionine synthase [K00548; EC 2.1.1.13]

[Compounds on the reference map, across all species]
L-Methionine; Succinyl-CoA; Tetrahydrofolate; L-Homocysteine; Cobamide coenzyme; 5-Methyltetrahydrofolate; Cob(II)alamin; (R)-Methylmalonyl-CoA; Cyanocobalamin; [Methionine synthase]-cob(II)alamin; [Methionine synthase]-methylcob(III)alamin; Methylcobalamin; Hydroxocobalamin; [Methionine synthase]-cob(I)alamin

[Related pathways]
Cysteine and methionine metabolism; Valine, leucine and isoleucine degradation; One carbon pool by folate
